Pyruvate fermentation in Clostridium pasteurianum BC1

Class: Fermentation. Proteins placed by automatic annotation (unreviewed entries).

Sub-pathway: formate from pyruvate
Step 1 of 1: formate C-acetyltransferase (EC 2.3.1.54). Genes: Clopa_0161 (R4JY77)
  formate + acetyl-CoA = pyruvate + CoA [RHEA:11844]
